# Histoplasma capsulatum G186AR

Carbohydrate-active enzymes of this genome, by CAZy family (locus or protein name [GenBank protein]).
Taxonomy ID: 447093
Lineage: cellular organisms; Eukaryota; Opisthokonta; Fungi; Dikarya; Ascomycota; saccharomyceta; Pezizomycotina; leotiomyceta; Eurotiomycetes; Eurotiomycetidae; Onygenales; Ajellomycetaceae; Histoplasma; Histoplasma capsulatum
Glycoside Hydrolases (GH) in 75 proteins; GlycosylTransferases (GT) in 61 proteins; Carbohydrate Esterases (CE) in 3 proteins; Auxiliary Activitys (AA) in 20 proteins; Carbohydrate-Binding Modules (CBM) in 11 proteins

GH2 (2): I7I50_05296 [QSS75985.1]; I7I50_02051 [QSS71278.1]
GH3 (3): I7I50_12201 [QSS70542.1]; I7I50_10059 [QSS68926.1]; I7I50_09324 (fragment) [QSS74235.1]
GH5 (3): I7I50_06254 [QSS67239.1]; I7I50_02006 [QSS71241.1]; I7I50_02367 [QSS71511.1]
GH13 (3): I7I50_02300 (Amy2) [QSS71463.1]; I7I50_07038 (Amy3) [QSS67843.1]; I7I50_01352 [QSS73251.1]
GH13+GH133 (1): I7I50_03439 [QSS74586.1]
GH13+GT5 (1): I7I50_11573 (Ags1) [QSS70070.1]
GH15+CBM20 (1): I7I50_07037 (Gam1) [QSS67842.1]
GH16 (6): I7I50_04742 [QSS75565.1]; I7I50_01018 [QSS73000.1]; I7I50_06422 [QSS67372.1]; I7I50_06272 [QSS67255.1]; I7I50_02635 [QSS71694.1]; I7I50_03179 (Skn1) [QSS72113.1]
GH17 (4): I7I50_07304 [QSS68032.1]; I7I50_10354 [QSS69160.1]; I7I50_05341 [QSS76021.1]; I7I50_00609 [QSS72686.1]
GH18 (4): I7I50_06348 (Cts2) (fragment) [QSS67315.1]; I7I50_01964 (fragment) [QSS71211.1]; I7I50_11300 [QSS69866.1]; I7I50_07843 (Cts1) [QSS68432.1]
GH18+CBM18 (1): I7I50_06280 (fragment) [QSS67261.1]
GH20 (3): I7I50_06607 (Hex1) [QSS67506.1]; I7I50_01304 [QSS73218.1]; I7I50_06416 [QSS67367.1]
GH31 (3): I7I50_05566 [QSS76196.1]; I7I50_01454 [QSS73329.1]; I7I50_04671 [QSS75516.1]
GH36 (1): I7I50_12055 (Sip1) [QSS70427.1]
GH37 (2): I7I50_11952 (Nth1) [QSS70351.1]; I7I50_10768 [QSS69466.1]
GH38 (1): I7I50_01927 [QSS71184.1]
GH43 (2): I7I50_01696 [QSS71006.1]; I7I50_08738 (fragment) [QSS73821.1]
GH47 (8): I7I50_04493 [QSS75371.1]; I7I50_10428 [QSS69217.1]; I7I50_01268 (fragment) [QSS73192.1]; I7I50_07929 [QSS68493.1]; I7I50_03662 [QSS74749.1]; I7I50_01782 (fragment) [QSS71063.1]; I7I50_10358 (fragment) [QSS69163.1]; I7I50_02093 (fragment) [QSS71303.1]
GH55 (2): I7I50_11376 (fragment) [QSS69923.1]; I7I50_01337 (fragment) [QSS73240.1]
GH63 (1): I7I50_10124 [QSS68976.1]
GH65+CBMnc (1): I7I50_08778 [QSS73854.1]
GH71 (1): I7I50_01561 [QSS73412.1]
GH72 (3): I7I50_05931 (Gel2) [QSS76470.1]; I7I50_07518 (fragment) [QSS68187.1]; I7I50_11393 [QSS69938.1]
GH72+CBM43 (1): I7I50_10341 [QSS69151.1]
GH76 (3): I7I50_08814 (Dcw1) (fragment) [QSS73882.1]; I7I50_02438 [QSS71561.1]; I7I50_10048 (Dfg5) [QSS68917.1]
GH81 (1): I7I50_06585 (Eng1) [QSS67487.1]
GH84 (1): I7I50_00111 [QSS72306.1]
GH92 (1): I7I50_08245 (fragment) [QSS73463.1]
GH93 (1): I7I50_05447 [QSS76105.1]
GH125 (1): I7I50_07919 [QSS68485.1]
GH128 (1): I7I50_06408 (Cfp8) [QSS67360.1]
GH132 (1): I7I50_03072 [QSS72024.1]
GHnc (4): I7I50_03024 (fragment) [QSS71982.1]; I7I50_02292 [QSS71455.1]; I7I50_00112 [QSS72307.1]; I7I50_10835 (Ecm33) [QSS69526.1]
GT1 (4): I7I50_11662 (Alg13) [QSS70133.1]; I7I50_10716 (fragment) [QSS69429.1]; I7I50_10169 (fragment) [QSS69010.1]; I7I50_10482 (Atg26) [QSS69260.1]
GT2 (9): I7I50_12308 [QSS70618.1]; I7I50_03732 (fragment) [QSS74803.1]; I7I50_00135 [QSS72325.1]; I7I50_02064 (fragment) [QSS71286.1]; I7I50_06544 [QSS67453.1]; I7I50_00604 (Chs4) [QSS72681.1]; I7I50_00067 [QSS72269.1]; I7I50_06542 [QSS67452.1]; I7I50_05191 [QSS75901.1]
GT3 (1): I7I50_05736 [QSS76322.1]
GT4 (4): I7I50_10699 (Alg11) [QSS69414.1]; I7I50_01553 (Gpi3) [QSS73404.1]; I7I50_08927 [QSS73967.1]; I7I50_05841 (Alg2) [QSS76403.1]
GT8 (3): I7I50_10204 (fragment) [QSS69037.1]; I7I50_03070 [QSS72023.1]; I7I50_12176 (Nit44) (fragment) [QSS70521.1]
GT15 (3): I7I50_00913 (Kre5) [QSS72920.1]; I7I50_05678 (Ktr1) [QSS76282.1]; I7I50_04923 [QSS75703.1]
GT17 (1): I7I50_04424 [QSS75320.1]
GT20 (3): I7I50_06683 [QSS67563.1]; I7I50_10312 (Tps1) [QSS69129.1]; I7I50_08088 (Tps3) [QSS68616.1]
GT21 (1): I7I50_05497 [QSS76141.1]
GT22 (4): I7I50_00339 (Smp3) [QSS72479.1]; I7I50_11746 (Alg12) [QSS70192.1]; I7I50_07643 (Alg9) [QSS68289.1]; I7I50_08477 (fragment) [QSS73627.1]
GT24 (1): I7I50_10475 (fragment) [QSS69256.1]
GT31 (1): I7I50_03554 [QSS74674.1]
GT32 (2): I7I50_08336 [QSS73535.1]; I7I50_05302 (Och1) [QSS75991.1]
GT33 (1): I7I50_08225 (Alg1) [QSS73446.1]
GT34 (2): I7I50_12668 [QSS70889.1]; I7I50_07072 [QSS67872.1]
GT35 (1): I7I50_03659 [QSS74747.1]
GT39 (3): I7I50_04056 (Pmt3) [QSS75043.1]; I7I50_04458 (fragment) [QSS75347.1]; I7I50_00771 [QSS72813.1]
GT41 (1): I7I50_02608 [QSS71677.1]
GT48 (1): I7I50_10350 (Gls1) [QSS69156.1]
GT50 (1): I7I50_09721 [QSS74503.1]
GT57 (1): I7I50_07458 (Alg6) [QSS68152.1]
GT58 (1): I7I50_00879 (Alg3) [QSS72893.1]
GT59 (1): I7I50_08504 (Alg10) [QSS73645.1]
GT61 (1): I7I50_12265 (fragment) [QSS70581.1]
GT62 (3): I7I50_10834 [QSS69525.1]; I7I50_03369 (Mnn9) [QSS74532.1]; I7I50_04839 (Anp1) [QSS75645.1]
GT66 (1): I7I50_00778 (Stt3) [QSS72820.1]
GT69 (2): I7I50_00170 (Cap59) (fragment) [QSS72352.1]; I7I50_04856 [QSS75657.1]
GT71 (1): I7I50_04214 [QSS75167.1]
GT90 (2): I7I50_12173 [QSS70518.1]; I7I50_02634 [QSS71693.1]
CE5 (1): I7I50_02296 [QSS71459.1]
CE9 (1): I7I50_09315 [QSS74226.1]
AA1 (4): I7I50_09025 [QSS74039.1]; I7I50_11557 (Brn2) [QSS70055.1]; I7I50_04326 (fragment) [QSS75251.1]; I7I50_03090 [QSS72037.1]
AA2 (2): I7I50_08283 [QSS73494.1]; I7I50_11590 (Ccp1) [QSS70081.1]
AA3 (9): I7I50_07033 [QSS67839.1]; I7I50_00750 (fragment) [QSS72796.1]; I7I50_12446 [QSS70720.1]; I7I50_04341 [QSS75262.1]; I7I50_00218 [QSS72389.1]; I7I50_12045 [QSS70419.1]; I7I50_07407 [QSS68114.1]; I7I50_09319 [QSS74230.1]; I7I50_08298 [QSS73506.1]
AA6 (1): I7I50_02543 [QSS71627.1]
AA11 (3): I7I50_01181 [QSS73131.1]; I7I50_05656 [QSS76263.1]; I7I50_01523 [QSS73381.1]
CBM12 (1): I7I50_01766 [QSS71052.1]
CBM18+AA5 (1): I7I50_11292 [QSS69861.1]
CBM18+CE4 (1): I7I50_05826 [QSS76391.1]
CBM18+GH16 (1): I7I50_02319 (Utr2) [QSS71477.1]
CBM48 (1): I7I50_10624 [QSS69353.1]
CBM50 (1): I7I50_10450 [QSS69234.1]
CBM50+GH18 (1): I7I50_04375 [QSS75284.1]